Organism: Lactuca sativa
Source: MapMan bin assignment (PLAZA 5.0)

Genes assigned to this bin (3):
- Lsat_1_v5_gn_1_65601
- Lsat_1_v5_gn_5_80480
- Lsat_1_v5_gn_9_9980

MapMan bin: Cell cycle organisation > cell cycle control > regulation > regulatory factor (FBL17)
Identifier: 13.1.2.5
Parent bin: Cell cycle organisation > cell cycle control > regulation
